Nitrate reduction (assimilation) in Microbacterium pygmaeum

Class: Nitrogen metabolism. Proteins placed by automatic annotation (unreviewed entries).

Member: assimilatory sulfite reductase (ferredoxin) (EC 1.8.7.1). Genes: SAMN04489810_1113 (A0A1G7WKH9)
  hydrogen sulfide + 6 oxidized [2Fe-2S]-[ferredoxin] + 3 H2O = sulfite + 6 reduced [2Fe-2S]-[ferredoxin] + 7 H(+) [RHEA:23132]
